Phospholipid metabolism in Pseudomonas karstica

Class: Lipid metabolism. Proteins placed by automatic annotation (unreviewed entries).

Member: acyl phosphate:glycerol-3-phosphate acyltransferase (EC 2.3.1.275). Genes: plsY (GIR22_07825, A0A7X2RSB0)
  an acyl phosphate + sn-glycerol 3-phosphate = a 1-acyl-sn-glycero-3-phosphate + phosphate [RHEA:34075]
Member: phosphate acyltransferase (EC 2.3.1.274). Genes: plsX (GIR22_22105, A0A7X2RVL2)
  a fatty acyl-[ACP] + phosphate = an acyl phosphate + holo-[ACP] [RHEA:42292]
